Organism: Janibacter limosus. Proteins placed by automatic annotation (unreviewed entries).

Sub-pathway: dUMP from dCTP
Step 1 of 1: dCTP deaminase (dUMP-forming) (EC 3.5.4.30). Genes: dcd (EXU32_00845, A0A4P6MT03)
  dCTP + 2 H2O = dUMP + NH4(+) + diphosphate [RHEA:19205]

Sub-pathway: dUMP from dCTP (dUTP route)
Step 2 of 2: dUTP diphosphatase (EC 3.6.1.23). Genes: dut (EXU32_07735, A0A4P6N0W0)
  dUTP + H2O = dUMP + diphosphate + H(+) [RHEA:10248]

Pathway: dUMP biosynthesis (pyrimidine metabolism) in Janibacter limosus.
